A KEGG organism pathway
Organism: Bradyrhizobium dasycarpae (Prokaryotes > Bacteria > Alphaproteobacteria > Bradyrhizobium)
Genes are placed on KEGG's reference pathway by orthology. The organism may not use every step.
Only part of this genome's gene assignments is listed here.

## Reactions
Enzyme N6-(dihydrolipoyl)lysine => Enzyme N6-(lipoyl)lysine. Enzyme N6-(dihydrolipoyl)lysine + NAD+ <=> Enzyme N6-(lipoyl)lysine + NADH + H+ (R07618, EC 1.8.1.4). Catalysed by dihydrolipoyl dehydrogenase: lpdA (ACETMP_07600), lpdA (ACETMP_22740).
Acetyl-CoA => Malonyl-CoA. ATP + Acetyl-CoA + HCO3- <=> ADP + Orthophosphate + Malonyl-CoA (R00742, EC 6.4.1.2). Catalysed by acetyl-CoA carboxylase, biotin carboxylase subunit: accC (ACETMP_05305); acetyl-CoA carboxylase carboxyl transferase subunit beta: accD (ACETMP_24290).
Succinate <=> Succinyl-CoA. ATP + Succinate + CoA <=> ADP + Orthophosphate + Succinyl-CoA (R00405, EC 6.2.1.5). Catalysed by succinyl-CoA synthetase alpha subunit: sucD (ACETMP_22760); succinyl-CoA synthetase beta subunit: sucC (ACETMP_22770).

The pathway described above: Propanoate metabolism - Bradyrhizobium dasycarpae
KEGG pathway bdy00640
Class: Metabolism > Carbohydrate metabolism
